Organism: Paenibacillus hemerocallicola. Proteins placed by automatic annotation (unreviewed entries).

Sub-pathway: sulfite from sulfate
Step 1 of 3: sulfate adenylyltransferase (EC 2.7.7.4). Genes: sat (FE784_32155, A0A5C4SZJ1)
  sulfate + ATP + H(+) = adenosine 5'-phosphosulfate + diphosphate [RHEA:18133]
Step 2 of 3: adenylyl-sulfate kinase (EC 2.7.1.25). Genes: cysC (FE784_21685, A0A5C4T582), cysC (FE784_09800, A0A5C4TDI4)
  adenosine 5'-phosphosulfate + ATP = 3'-phosphoadenylyl sulfate + ADP + H(+) [RHEA:24152]

Sub-pathway: hydrogen sulfide from sulfite (NADPH route)
Step 1 of 1: assimilatory sulfite reductase (NADPH) (EC 1.8.1.2). Genes: cysI (FE784_18505, A0A5C4T8W6)
  hydrogen sulfide + 3 NADP(+) + 3 H2O = sulfite + 3 NADPH + 4 H(+) [RHEA:13801]

Pathway: hydrogen sulfide biosynthesis (sulfur metabolism) in Paenibacillus hemerocallicola.
